A KEGG organism pathway
Organism: Brevundimonas goettingensis (Prokaryotes > Bacteria > Alphaproteobacteria > Brevundimonas)
The steps and any description are KEGG's general ones. This genome's genes are matched to them by orthology.

[Interactions and regulation (reference wiring, genes placed by orthology)]
  nagZ indirectly inhibits IFJ75_01445 [blaI] group (IFJ75_01445 [blaI], IFJ75_03910 [blaI], IFJ75_07350 [blaI], IFJ75_19565 [blaI]).
  IFJ75_01445 [blaI] group represses expression of bla.
  bla inhibits beta-Lactam antibiotics.
  beta-Lactam antibiotics inhibits IFJ75_06200 [mrcA]/IFJ75_17325 [mrcA], mrdA, IFJ75_12245 [ftsI] and the complex of IFJ75_03870 [acrB]/IFJ75_19335 [acrB] + IFJ75_03865 [acrA]/IFJ75_19340 [acrA] + IFJ75_03765 [tolC]/IFJ75_11595 [oprM].
  beta-Lactam antibiotics indirectly activates IFJ75_17225 [ampG].
  IFJ75_17225 [ampG] indirectly activates nagZ.

[Genes]
  IFJ75_17225: MFS transporter [K08218]
  nagZ (IFJ75_05490): beta-N-acetylhexosaminidase [K01207; EC 3.2.1.52]
  IFJ75_01445: BlaI/MecI/CopY family transcriptional regulator [K02171]
  IFJ75_03910: BlaI/MecI/CopY family transcriptional regulator [K02171]
  IFJ75_07350: BlaI/MecI/CopY family transcriptional regulator [K02171]
  IFJ75_19565: BlaI/MecI/CopY family transcriptional regulator [K02171]
  bla (IFJ75_02855): class A beta-lactamase [K17836; EC 3.5.2.6]
  IFJ75_03865: efflux RND transporter periplasmic adaptor subunit [K03585]
  IFJ75_19340: efflux RND transporter periplasmic adaptor subunit [K03585]
  IFJ75_03870: efflux RND transporter permease subunit [K18138]
  IFJ75_19335: efflux RND transporter permease subunit [K18138]
  IFJ75_11595: efflux transporter outer membrane subunit [K18139]
  IFJ75_03765: TolC family outer membrane protein [K12340]
  IFJ75_06200: penicillin-binding protein 1A [K05366; EC 2.4.99.28, 3.4.16.4]
  IFJ75_17325: PBP1A family penicillin-binding protein [K05366; EC 2.4.99.28, 3.4.16.4]
  mrdA (IFJ75_09190): penicillin-binding protein 2 [K05515; EC 3.4.16.4]
  IFJ75_12245: penicillin-binding protein 2 [K03587; EC 3.4.16.4]
  bla (IFJ75_02135): subclass B3 metallo-beta-lactamase [K17837; EC 3.5.2.6]

Name of this pathway: beta-Lactam resistance - Brevundimonas goettingensis
KEGG pathway bgoe01501
Class: Human Diseases > Drug resistance: antimicrobial
